Pyridoxal 5'-phosphate salvage in Hanseniaspora osmophila

Class: Cofactor metabolism. Proteins placed by automatic annotation (unreviewed entries).

Sub-pathway: pyridoxal 5'-phosphate from pyridoxine 5'-phosphate
Step 1 of 1: pyridoxal 5'-phosphate synthase (EC 1.4.3.5). Genes: AWRI3579_g4205 (A0A1E5R1A5)
  pyridoxine 5'-phosphate + O2 = pyridoxal 5'-phosphate + H2O2 [RHEA:15149]
  pyridoxamine 5'-phosphate + O2 + H2O = pyridoxal 5'-phosphate + H2O2 + NH4(+) [RHEA:15817]
